Pathway: Folate biosynthesis - Haliscomenobacter hydrossis
KEGG pathway hhy00790
Organism: Haliscomenobacter hydrossis (Prokaryotes > Bacteria > Bacteroidota > Haliscomenobacter)
The steps and any description are KEGG's general ones. This genome's genes are matched to them by orthology.
Class: Metabolism > Metabolism of cofactors and vitamins

Tetrahydrofolate biosynthesis, GTP => THF (module M00126, complete in this genome):
Step 1: GTP => Formamidopyrimidine nucleoside triphosphate. GTP + H2O <=> Formamidopyrimidine nucleoside triphosphate (R00428, EC 3.5.4.16). Catalysed by GTP cyclohydrolase IA: Halhy_0838.
Step 2: Formamidopyrimidine nucleoside triphosphate => 2,5-Diaminopyrimidine nucleoside triphosphate. Formamidopyrimidine nucleoside triphosphate + H2O <=> 2,5-Diaminopyrimidine nucleoside triphosphate + Formate (R05046, EC 3.5.4.16). Catalysed by GTP cyclohydrolase IA: Halhy_0838.
Step 3: 2,5-Diaminopyrimidine nucleoside triphosphate <=> 2,5-Diamino-6-(5'-triphosphoryl-3',4'-trihydroxy-2'-oxopentyl)-amino-4-oxopyrimidine (R05048, EC 3.5.4.16). Catalysed by GTP cyclohydrolase IA: Halhy_0838.
Step 4: 2,5-Diamino-6-(5'-triphosphoryl-3',4'-trihydroxy-2'-oxopentyl)-amino-4-oxopyrimidine => 7,8-Dihydroneopterin 3'-triphosphate. 7,8-Dihydroneopterin 3'-triphosphate + H2O <=> 2,5-Diamino-6-(5'-triphosphoryl-3',4'-trihydroxy-2'-oxopentyl)-amino-4-oxopyrimidine (R04639, EC 3.5.4.16). Catalysed by GTP cyclohydrolase IA: Halhy_0838.
Step 5: 7,8-Dihydroneopterin 3'-triphosphate => Dihydroneopterin phosphate. Reaction R04638. No gene is listed for this step.
Step 6: Dihydroneopterin phosphate => 7,8-Dihydroneopterin. Reaction R04621. No gene is listed for this step.
* Alternative to steps 5-6: 7,8-Dihydroneopterin 3'-triphosphate => 7,8-Dihydroneopterin. 7,8-Dihydroneopterin 3'-triphosphate + 3 H2O <=> 7,8-Dihydroneopterin + 3 Orthophosphate (R04620, EC 3.1.3.1). Catalysed by alkaline phosphatase: Halhy_4227, Halhy_0457; alkaline phosphatase D: Halhy_0175, Halhy_1184.
Step 7: 7,8-Dihydroneopterin => 6-(Hydroxymethyl)-7,8-dihydropterin. 7,8-Dihydroneopterin <=> Glycolaldehyde + 6-(Hydroxymethyl)-7,8-dihydropterin (R03504, EC 4.1.2.25). Catalysed by 7,8-dihydroneopterin aldolase/epimerase/oxygenase: Halhy_1844.
Step 8: 6-(Hydroxymethyl)-7,8-dihydropterin => 6-Hydroxymethyl-7,8-dihydropterin diphosphate. ATP + 6-(Hydroxymethyl)-7,8-dihydropterin <=> AMP + 6-Hydroxymethyl-7,8-dihydropterin diphosphate (R03503, EC 2.7.6.3). Catalysed by 2-amino-4-hydroxy-6-hydroxymethyldihydropteridine diphosphokinase: Halhy_5125.
Step 9: From the product of step 7: 6-(Hydroxymethyl)-7,8-dihydropterin => Dihydropteroate. 6-(Hydroxymethyl)-7,8-dihydropterin + 4-Aminobenzoate <=> Dihydropteroate + H2O (R03066, EC 2.5.1.15). Catalysed by dihydropteroate synthase: Halhy_4829.
Step 10: From the product of step 8: 6-Hydroxymethyl-7,8-dihydropterin diphosphate => Dihydropteroate. 6-Hydroxymethyl-7,8-dihydropterin diphosphate + 4-Aminobenzoate <=> Diphosphate + Dihydropteroate (R03067, EC 2.5.1.15). Catalysed by dihydropteroate synthase: Halhy_4829.
Step 11: Dihydropteroate => Dihydrofolate. ATP + Dihydropteroate + L-Glutamate <=> ADP + Orthophosphate + Dihydrofolate (R02237, EC 6.3.2.12, 6.3.2.17). Catalysed by dihydrofolate synthase / folylpolyglutamate synthase: Halhy_5370.
Step 12: Dihydrofolate <=> Tetrahydrofolate. Tetrahydrofolate + NAD+ <=> Dihydrofolate + NADH + H+ (R00936, EC 1.5.1.3). Catalysed by dihydrofolate reductase: Halhy_3552, Halhy_5688. Alternatively: Tetrahydrofolate + NADP+ <=> Dihydrofolate + NADPH + H+ (R00939, EC 1.5.1.3). Catalysed by dihydrofolate reductase: Halhy_3552, Halhy_5688.

PreQ1 biosynthesis, GTP => 7-Aminomethyl-7-deazaguanine (module M00988, partly present):
Step 1: GTP => Formamidopyrimidine nucleoside triphosphate. Reaction R00428 (Halhy_0838), as in step 1 of module M00126.
Step 2: Formamidopyrimidine nucleoside triphosphate => 2,5-Diaminopyrimidine nucleoside triphosphate. Reaction R05046 (Halhy_0838), as in step 2 of module M00126.
Step 3: 2,5-Diaminopyrimidine nucleoside triphosphate => 2,5-Diamino-6-(5'-triphosphoryl-3',4'-trihydroxy-2'-oxopentyl)-amino-4-oxopyrimidine. Reaction R05048 (Halhy_0838), as in step 3 of module M00126.
Step 4: 2,5-Diamino-6-(5'-triphosphoryl-3',4'-trihydroxy-2'-oxopentyl)-amino-4-oxopyrimidine => 7,8-Dihydroneopterin 3'-triphosphate. Reaction R04639 (Halhy_0838), as in step 4 of module M00126.
Step 5: 7,8-Dihydroneopterin 3'-triphosphate => 6-Carboxy-5,6,7,8-tetrahydropterin. 7,8-Dihydroneopterin 3'-triphosphate + H2O <=> 6-Carboxy-5,6,7,8-tetrahydropterin + Acetaldehyde + Triphosphate (R09959, EC 4.1.2.50). Catalysed by 6-pyruvoyltetrahydropterin/6-carboxytetrahydropterin synthase: Halhy_4852.
Step 6: 6-Carboxy-5,6,7,8-tetrahydropterin => 7-Carboxy-7-carbaguanine. 6-Carboxy-5,6,7,8-tetrahydropterin <=> 7-Carboxy-7-carbaguanine + Ammonia (R10002, EC 4.3.99.3). Catalysed by 7-carboxy-7-deazaguanine synthase: Halhy_0352.
Step 7: 7-Carboxy-7-carbaguanine => 7-Cyano-7-carbaguanine. Reaction R09978. No gene is listed for this step.
Step 8: 7-Cyano-7-carbaguanine => 7-Aminomethyl-7-carbaguanine. Reaction R07605. No gene is listed for this step.

Molybdenum cofactor biosynthesis, GTP => molybdenum cofactor (module M00880, partly present):
Step 1: GTP => (8S)-3',8-Cyclo-7,8-dihydroguanosine 5'-triphosphate. GTP + S-Adenosyl-L-methionine + Reduced acceptor <=> (8S)-3',8-Cyclo-7,8-dihydroguanosine 5'-triphosphate + 5'-Deoxyadenosine + L-Methionine + Acceptor (R09394, EC 4.1.99.22). Catalysed by GTP 3',8-cyclase: Halhy_1976.
Step 2: (8S)-3',8-Cyclo-7,8-dihydroguanosine 5'-triphosphate => Precursor Z. (8S)-3',8-Cyclo-7,8-dihydroguanosine 5'-triphosphate + H2O <=> Precursor Z + Diphosphate (R11372, EC 4.6.1.17). Catalysed by cyclic pyranopterin monophosphate synthase: Halhy_1974.
Step 3: Precursor Z => Molybdopterin. Precursor Z + 2 Thiocarboxy-[sulfur-carrier protein] <=> Molybdopterin + 2 Sulfur-carrier protein (R09395, EC 2.8.1.12). Catalysed by molybdopterin synthase catalytic subunit: Halhy_4056.
Step 4: Molybdopterin => Adenylated molybdopterin. Reaction R09726. No gene is listed for this step.
Step 5: Adenylated molybdopterin => Molybdoenzyme molybdenum cofactor. Adenylated molybdopterin + Molybdate <=> Molybdoenzyme molybdenum cofactor + AMP + H2O (R09735, EC 2.10.1.1). Catalysed by molybdopterin molybdotransferase: Halhy_6364.

Further reactions:
* GTP => 2,5-Diamino-6-(5-phospho-D-ribosylamino)pyrimidin-4(3H)-one. GTP + 4 H2O <=> Formate + 2,5-Diamino-6-(5-phospho-D-ribosylamino)pyrimidin-4(3H)-one + 2 Orthophosphate (R00425, EC 3.5.4.25). Catalysed by GTP cyclohydrolase II: Halhy_6424, Halhy_4808; 3,4-dihydroxy 2-butanone 4-phosphate synthase / GTP cyclohydrolase II: Halhy_5567, Halhy_4808.
* 7,8-Dihydroneopterin 3'-triphosphate => 6-Pyruvoyltetrahydropterin. 7,8-Dihydroneopterin 3'-triphosphate <=> 6-Pyruvoyltetrahydropterin + Triphosphate (R04286, EC 4.2.3.12). Catalysed by 6-pyruvoyltetrahydropterin/6-carboxytetrahydropterin synthase: Halhy_4852.
* 7,8-Dihydroneopterin => 7,8-Dihydroxanthopterin. 7,8-Dihydroneopterin + Oxygen <=> 7,8-Dihydroxanthopterin + Formate + Glycolaldehyde (R11037, EC 1.13.11.81). Catalysed by 7,8-dihydroneopterin aldolase/epimerase/oxygenase: Halhy_1844.
* 7,8-Dihydroneopterin <=> 7,8-Dihydromonapterin (R11073, EC 5.1.99.8). Catalysed by 7,8-dihydroneopterin aldolase/epimerase/oxygenase: Halhy_1844.
* 4-(beta-D-Ribofuranosyl)aniline 5'-phosphate + 6-Hydroxymethyl-7,8-dihydropterin diphosphate => N-[(7,8-Dihydropterin-6-yl)methyl]-4-(beta-D-ribofuranosyl)aniline 5'-phosphate. 6-Hydroxymethyl-7,8-dihydropterin diphosphate + 4-(beta-D-Ribofuranosyl)aniline 5'-phosphate <=> N-[(7,8-Dihydropterin-6-yl)methyl]-4-(beta-D-ribofuranosyl)aniline 5'-phosphate + Diphosphate (R10339, EC 2.5.1.105). Catalysed by 7,8-dihydropterin-6-yl-methyl-4-(beta-D-ribofuranosyl)aminobenzene 5'-phosphate synthase: Halhy_3817.
* Dihydrofolate <=> Folate. Dihydrofolate + NAD+ <=> Folate + NADH + H+ (R02235, EC 1.5.1.3). Catalysed by dihydrofolate reductase: Halhy_3552, Halhy_5688.
* Folate => Tetrahydrofolate. Tetrahydrofolate + 2 NAD+ <=> Folate + 2 NADH + 2 H+ (R00937, EC 1.5.1.3). Catalysed by dihydrofolate reductase: Halhy_3552, Halhy_5688.
* Tetrahydrofolate <=> THF-L-glutamate. ATP + Tetrahydrofolate + L-Glutamate <=> ADP + Orthophosphate + THF-L-glutamate (R00942, EC 6.3.2.17). Catalysed by dihydrofolate synthase / folylpolyglutamate synthase: Halhy_5370.
* Folate => Tetrahydrofolate. Tetrahydrofolate + 2 NADP+ <=> Folate + 2 NADPH + 2 H+ (R00940, EC 1.5.1.3). Catalysed by dihydrofolate reductase: Halhy_3552, Halhy_5688.
* Dihydrofolate <=> Folate. Dihydrofolate + NADP+ <=> Folate + NADPH + H+ (R02236, EC 1.5.1.3). Catalysed by dihydrofolate reductase: Halhy_3552, Halhy_5688.
* 4a-Hydroxytetrahydrobiopterin => Dihydrobiopterin. 4a-Hydroxytetrahydrobiopterin <=> Dihydrobiopterin + H2O (R04734, EC 4.2.1.96). Catalysed by 4a-hydroxytetrahydrobiopterin dehydratase: Halhy_3119.
* 7,8-Dihydrobiopterin => Tetrahydrobiopterin. Tetrahydrobiopterin + NADP+ <=> 7,8-Dihydrobiopterin + NADPH + H+ (R11765, EC 1.5.1.3). Catalysed by dihydrofolate reductase: Halhy_3552, Halhy_5688.
* Molybdoenzyme molybdenum cofactor => Guanylyl molybdenum cofactor. Molybdoenzyme molybdenum cofactor + GTP <=> Guanylyl molybdenum cofactor + Diphosphate (R11581, EC 2.7.7.77). Catalysed by molybdenum cofactor guanylyltransferase: Halhy_3356.
* Molybdoenzyme molybdenum cofactor => Cytidylyl molybdenum cofactor. Molybdoenzyme molybdenum cofactor + CTP <=> Cytidylyl molybdenum cofactor + Diphosphate (R11582, EC 2.7.7.76). Catalysed by molybdenum cofactor cytidylyltransferase: Halhy_1266.
* Chorismate => 4-Amino-4-deoxychorismate. Chorismate + L-Glutamine <=> 4-Amino-4-deoxychorismate + L-Glutamate (R01716, EC 2.6.1.85). Catalysed by para-aminobenzoate synthetase component I: Halhy_1847.
* THF-polyglutamate <=> THF-polyglutamate. ATP + THF-polyglutamate(n) + L-Glutamate <=> ADP + Orthophosphate + THF-polyglutamate(n+1) (R04241, EC 6.3.2.17). Catalysed by dihydrofolate synthase / folylpolyglutamate synthase: Halhy_5370.

Modules complete in this genome:
* Tetrahydrofolate biosynthesis, GTP => THF (M00126)
